Organism: Eragrostis tef
Source: PlantRegMap (part 5 of 5)
Method: promoter scan with the factor's binding motif, no further support

Genes with the motif in their promoter, continued:
maker-scaffold944-snap-gene-0.17, maker-scaffold7587-snap-gene-1.31, snap_masked-scaffold2176-abinit-gene-0.26, maker-scaffold553-augustus-gene-3.47, maker-scaffold11304-snap-gene-0.11, snap_masked-scaffold5735-abinit-gene-0.10, augustus_masked-scaffold389-abinit-gene-1.1, snap_masked-scaffold8817-abinit-gene-0.14, snap_masked-scaffold2598-abinit-gene-0.21, maker-scaffold664-snap-gene-2.33, maker-scaffold1057-augustus-gene-0.17, maker-scaffold782-augustus-gene-1.31, maker-C8406791-augustus-gene-0.2, maker-scaffold1960-augustus-gene-2.18, maker-scaffold1022-snap-gene-1.46, snap_masked-scaffold4978-abinit-gene-1.14, augustus_masked-scaffold2243-abinit-gene-0.4, maker-scaffold2900-snap-gene-0.43, maker-scaffold1433-augustus-gene-2.32, maker-scaffold244-snap-gene-0.58, maker-scaffold8674-augustus-gene-0.14, maker-scaffold1197-augustus-gene-0.40, maker-scaffold1109-augustus-gene-0.28, maker-scaffold1109-augustus-gene-1.43, maker-scaffold6160-snap-gene-0.31,
snap_masked-scaffold9572-abinit-gene-0.8, maker-scaffold4116-snap-gene-0.35, maker-scaffold4730-augustus-gene-0.29, maker-scaffold2530-augustus-gene-0.36, maker-scaffold6847-snap-gene-0.62, maker-scaffold6646-snap-gene-0.51, maker-scaffold2428-augustus-gene-0.42, augustus_masked-scaffold14418-abinit-gene-0.0, maker-scaffold3305-augustus-gene-0.21, snap_masked-scaffold1669-abinit-gene-0.8, maker-scaffold24-snap-gene-0.35, maker-scaffold1994-snap-gene-0.37, maker-scaffold4723-snap-gene-1.46, maker-scaffold456-augustus-gene-0.39, maker-scaffold9464-augustus-gene-0.13, maker-scaffold1093-snap-gene-1.7, maker-scaffold9469-snap-gene-0.22, maker-scaffold3360-augustus-gene-0.18, maker-scaffold822-snap-gene-1.54, snap_masked-scaffold5617-abinit-gene-2.12, maker-scaffold3423-augustus-gene-1.9, maker-scaffold7075-augustus-gene-0.20, maker-scaffold9955-augustus-gene-0.21, maker-scaffold6709-snap-gene-0.18, maker-scaffold7346-snap-gene-0.22,
maker-scaffold362-augustus-gene-0.28, maker-scaffold2641-augustus-gene-1.23, maker-scaffold1839-snap-gene-0.37, maker-scaffold3695-augustus-gene-1.8, maker-scaffold8077-augustus-gene-0.31, maker-scaffold5899-augustus-gene-0.12, maker-scaffold981-augustus-gene-2.38, augustus_masked-scaffold1219-abinit-gene-1.6, maker-scaffold7658-augustus-gene-0.24, maker-scaffold2117-snap-gene-1.29, maker-scaffold105-augustus-gene-4.44, maker-scaffold5311-snap-gene-0.33, maker-scaffold2090-augustus-gene-0.9, augustus_masked-scaffold1906-abinit-gene-2.5, maker-scaffold1329-snap-gene-0.37, maker-scaffold4515-augustus-gene-2.23, maker-scaffold6671-snap-gene-2.30, maker-scaffold2871-snap-gene-1.55, maker-scaffold4124-augustus-gene-0.20, maker-scaffold651-snap-gene-0.49, maker-scaffold27-snap-gene-0.32, maker-scaffold3702-snap-gene-0.39, maker-scaffold660-augustus-gene-0.27, augustus_masked-scaffold169-abinit-gene-0.10, maker-scaffold426-augustus-gene-0.26,
maker-scaffold2788-augustus-gene-3.43, maker-scaffold146-snap-gene-0.45, maker-scaffold5329-augustus-gene-0.41, maker-scaffold1876-snap-gene-1.14, augustus_masked-scaffold2199-abinit-gene-1.10, maker-scaffold494-snap-gene-0.26, maker-scaffold8859-snap-gene-0.34, maker-scaffold661-snap-gene-1.52, maker-scaffold8157-augustus-gene-0.17, maker-scaffold815-snap-gene-1.50, snap_masked-scaffold2511-abinit-gene-0.13, maker-scaffold5831-snap-gene-0.50, maker-scaffold591-snap-gene-0.39, maker-scaffold4392-snap-gene-1.19, maker-scaffold9966-snap-gene-0.37, maker-scaffold1869-snap-gene-0.27, maker-scaffold1915-augustus-gene-1.42, maker-scaffold1160-snap-gene-0.11, maker-scaffold4603-snap-gene-0.34, maker-scaffold7101-augustus-gene-0.5, maker-scaffold3405-snap-gene-1.35, maker-scaffold1019-augustus-gene-0.33, maker-scaffold11788-augustus-gene-0.6, maker-scaffold4349-snap-gene-3.37, maker-scaffold16163-snap-gene-0.18,
maker-scaffold2936-snap-gene-0.31, maker-scaffold15668-snap-gene-0.12, augustus_masked-scaffold2042-abinit-gene-3.6, maker-scaffold1186-augustus-gene-0.20, snap_masked-scaffold5154-abinit-gene-0.25, maker-scaffold926-augustus-gene-0.28, augustus_masked-scaffold475-abinit-gene-0.0, maker-scaffold2409-snap-gene-1.19, maker-scaffold16115-snap-gene-0.13, snap_masked-scaffold2857-abinit-gene-0.7, maker-scaffold2563-augustus-gene-0.39, maker-scaffold714-augustus-gene-1.40, snap_masked-scaffold8281-abinit-gene-0.11, augustus_masked-scaffold1105-abinit-gene-0.3, maker-scaffold231-snap-gene-2.48, maker-scaffold2678-augustus-gene-1.33, maker-scaffold3141-augustus-gene-1.17, maker-scaffold364-augustus-gene-2.32, maker-scaffold244-augustus-gene-0.53, maker-scaffold165-augustus-gene-2.29, maker-scaffold1996-augustus-gene-2.33, maker-scaffold5001-augustus-gene-0.20, maker-scaffold1562-snap-gene-0.58, augustus_masked-scaffold166-abinit-gene-1.3, maker-scaffold11043-snap-gene-0.14,
maker-scaffold1491-augustus-gene-1.14, maker-scaffold357-augustus-gene-0.43, snap_masked-scaffold19415-abinit-gene-0.2, augustus_masked-scaffold4168-abinit-gene-0.7, maker-scaffold2133-augustus-gene-0.25, maker-scaffold474-augustus-gene-0.28, maker-scaffold5313-augustus-gene-0.31, maker-scaffold2443-augustus-gene-1.35, maker-scaffold3779-snap-gene-0.19, maker-scaffold2738-augustus-gene-0.40, maker-scaffold1345-augustus-gene-0.42, maker-scaffold401-snap-gene-1.41, maker-scaffold2684-augustus-gene-0.15, maker-scaffold2326-snap-gene-0.39, maker-scaffold1278-augustus-gene-3.17, maker-scaffold2511-snap-gene-0.30, maker-scaffold5326-augustus-gene-0.16, maker-scaffold3004-augustus-gene-1.27, maker-scaffold4871-augustus-gene-0.30, maker-scaffold6631-augustus-gene-0.30, maker-scaffold3816-augustus-gene-1.13, snap_masked-scaffold10511-abinit-gene-0.19, snap_masked-scaffold17-abinit-gene-1.22, maker-scaffold500-snap-gene-0.50, augustus_masked-scaffold6196-abinit-gene-0.8,
snap_masked-scaffold2850-abinit-gene-0.18, snap_masked-scaffold2463-abinit-gene-0.15, augustus_masked-scaffold3193-abinit-gene-1.2, maker-C8339745-snap-gene-0.3, snap_masked-scaffold10080-abinit-gene-0.29, augustus_masked-scaffold3430-abinit-gene-1.6, maker-scaffold10432-snap-gene-0.22, maker-scaffold14442-snap-gene-0.3, maker-scaffold2154-augustus-gene-1.22, maker-scaffold7968-augustus-gene-1.37, maker-scaffold8957-snap-gene-0.14, maker-scaffold4124-snap-gene-0.28, maker-scaffold16311-augustus-gene-0.4, snap_masked-scaffold2340-abinit-gene-2.4, maker-scaffold10508-snap-gene-0.30, maker-scaffold4103-augustus-gene-0.22, maker-scaffold13972-augustus-gene-0.19, maker-scaffold13567-snap-gene-0.19, augustus_masked-scaffold7972-abinit-gene-0.1, maker-scaffold10611-snap-gene-0.41, maker-scaffold250-snap-gene-0.27, maker-scaffold202-augustus-gene-3.28, snap_masked-scaffold2857-abinit-gene-1.14, snap_masked-scaffold9147-abinit-gene-0.19, maker-scaffold2662-snap-gene-2.38,
maker-scaffold1794-augustus-gene-0.30, maker-scaffold2230-augustus-gene-0.24, maker-scaffold9679-augustus-gene-0.3, maker-scaffold449-augustus-gene-2.30, augustus_masked-scaffold2567-abinit-gene-0.1, maker-scaffold6255-snap-gene-0.40, maker-scaffold3785-augustus-gene-0.40, maker-scaffold10809-augustus-gene-0.13, maker-scaffold149-snap-gene-2.38, maker-scaffold1492-augustus-gene-1.9, maker-scaffold5595-snap-gene-0.17, augustus_masked-scaffold3979-abinit-gene-1.0, maker-scaffold4508-snap-gene-0.49, maker-scaffold326-augustus-gene-1.48, maker-scaffold10061-snap-gene-0.5, maker-scaffold5408-augustus-gene-0.32, maker-scaffold2510-snap-gene-0.33, snap_masked-scaffold15917-abinit-gene-0.7, maker-scaffold1794-snap-gene-1.44, maker-scaffold2118-augustus-gene-0.24, maker-scaffold2847-augustus-gene-1.33, maker-scaffold781-snap-gene-5.43, maker-scaffold7775-augustus-gene-0.17, maker-scaffold3346-augustus-gene-0.19, maker-scaffold9144-augustus-gene-0.17,
maker-scaffold941-snap-gene-0.43, augustus_masked-scaffold520-abinit-gene-1.14, maker-scaffold5609-augustus-gene-1.39, maker-scaffold6847-augustus-gene-0.39, maker-scaffold29-snap-gene-0.40, maker-scaffold6492-augustus-gene-0.46, augustus_masked-scaffold5389-abinit-gene-0.5, maker-scaffold3196-snap-gene-2.35, augustus_masked-scaffold115-abinit-gene-0.8, maker-scaffold561-snap-gene-1.58, maker-scaffold416-snap-gene-1.27, augustus_masked-scaffold4558-abinit-gene-0.1, snap_masked-scaffold2847-abinit-gene-2.28, maker-scaffold2547-augustus-gene-0.29, maker-scaffold2940-snap-gene-1.17, maker-scaffold9972-augustus-gene-1.42, augustus_masked-scaffold10898-abinit-gene-0.7, maker-scaffold5421-augustus-gene-0.39, maker-scaffold953-snap-gene-0.5, maker-scaffold1630-snap-gene-1.27, maker-scaffold503-augustus-gene-0.19, maker-scaffold3346-snap-gene-0.23, maker-scaffold4070-augustus-gene-0.16, maker-scaffold738-augustus-gene-1.35, maker-scaffold1669-augustus-gene-1.20,
maker-scaffold3429-snap-gene-0.36, maker-scaffold1109-augustus-gene-1.47, maker-scaffold2312-augustus-gene-1.56, maker-scaffold1275-snap-gene-1.38, snap_masked-scaffold196-abinit-gene-1.25, maker-scaffold5417-augustus-gene-0.29, maker-scaffold5885-snap-gene-0.18, maker-scaffold6221-augustus-gene-0.31, maker-scaffold368-augustus-gene-0.28, maker-scaffold1131-augustus-gene-0.23, maker-scaffold55-snap-gene-2.33, maker-scaffold591-augustus-gene-1.33, maker-scaffold2703-augustus-gene-1.41, maker-scaffold6153-augustus-gene-0.39, maker-scaffold640-snap-gene-1.25, maker-scaffold9806-augustus-gene-0.24, maker-scaffold5110-snap-gene-0.31, maker-scaffold3674-snap-gene-0.43, augustus_masked-scaffold984-abinit-gene-2.1, maker-scaffold1257-snap-gene-0.45, maker-scaffold3548-augustus-gene-1.43, augustus_masked-scaffold2832-abinit-gene-0.2, maker-scaffold16196-snap-gene-0.5, maker-scaffold8249-snap-gene-0.23, maker-scaffold4316-augustus-gene-1.39,
maker-scaffold2583-snap-gene-0.32, snap_masked-scaffold3180-abinit-gene-1.22, maker-scaffold7875-snap-gene-0.31, maker-scaffold7822-snap-gene-1.14, maker-scaffold4784-snap-gene-0.42, maker-scaffold233-augustus-gene-0.24, maker-scaffold2575-snap-gene-0.29, maker-scaffold8601-snap-gene-1.11, maker-scaffold13645-augustus-gene-0.3, maker-scaffold8066-augustus-gene-0.34, maker-scaffold3548-augustus-gene-0.44, maker-scaffold7842-snap-gene-2.45, augustus_masked-scaffold1886-abinit-gene-0.2, maker-scaffold5897-snap-gene-1.18, snap_masked-scaffold1083-abinit-gene-3.16, maker-scaffold15813-snap-gene-0.17, maker-scaffold2163-augustus-gene-1.47, maker-scaffold105-augustus-gene-3.50, maker-scaffold16-augustus-gene-0.19, maker-scaffold1327-snap-gene-0.30, maker-scaffold5640-snap-gene-0.33, maker-scaffold1417-augustus-gene-0.16, maker-scaffold6557-augustus-gene-0.29, maker-scaffold1039-snap-gene-2.48, snap_masked-scaffold3231-abinit-gene-0.33,
maker-scaffold5306-augustus-gene-1.31, augustus_masked-scaffold4286-abinit-gene-1.4, maker-scaffold4992-augustus-gene-1.16, maker-scaffold13581-snap-gene-0.9, maker-scaffold6811-snap-gene-0.13, maker-scaffold3358-augustus-gene-0.34, maker-scaffold5060-snap-gene-0.32, maker-scaffold4431-snap-gene-1.41, maker-scaffold5581-augustus-gene-0.18, maker-scaffold4692-snap-gene-0.32, maker-scaffold1113-snap-gene-0.33, snap_masked-scaffold3406-abinit-gene-0.12, augustus_masked-scaffold5807-abinit-gene-1.4, maker-scaffold1300-augustus-gene-0.31, snap_masked-scaffold3092-abinit-gene-0.26, maker-scaffold1510-augustus-gene-1.36, maker-scaffold2509-augustus-gene-0.32, snap_masked-scaffold2349-abinit-gene-0.10, maker-scaffold10080-snap-gene-0.50, maker-scaffold2340-snap-gene-1.39, maker-scaffold4566-snap-gene-0.38, maker-scaffold1802-snap-gene-0.45, maker-scaffold1782-augustus-gene-0.26, maker-scaffold1176-augustus-gene-0.17, maker-scaffold3010-snap-gene-0.36,
maker-scaffold3842-augustus-gene-1.24, maker-scaffold118-augustus-gene-0.25, snap_masked-scaffold5498-abinit-gene-0.14, maker-scaffold3377-augustus-gene-0.25, snap_masked-scaffold560-abinit-gene-0.9, snap_masked-scaffold4659-abinit-gene-0.26, maker-scaffold16049-snap-gene-0.11, maker-scaffold159-augustus-gene-2.25, maker-scaffold3223-augustus-gene-2.52, maker-scaffold4124-snap-gene-0.24, maker-scaffold10037-augustus-gene-0.14, maker-scaffold1434-snap-gene-2.36, snap_masked-scaffold884-abinit-gene-0.17, maker-scaffold6183-snap-gene-0.18, maker-scaffold5654-augustus-gene-0.39, snap_masked-scaffold11546-abinit-gene-0.24, snap_masked-scaffold3901-abinit-gene-0.22, snap_masked-scaffold5286-abinit-gene-0.22, snap_masked-scaffold8314-abinit-gene-0.16, augustus_masked-scaffold5946-abinit-gene-0.0, maker-scaffold1636-augustus-gene-1.36, maker-scaffold4944-snap-gene-0.31, maker-scaffold1761-augustus-gene-1.37, maker-scaffold3382-snap-gene-0.26, maker-scaffold2085-snap-gene-1.44,
maker-scaffold4318-snap-gene-1.37, maker-scaffold2938-snap-gene-1.68, snap_masked-scaffold7252-abinit-gene-0.25, maker-scaffold442-snap-gene-2.30, maker-scaffold1820-snap-gene-0.44, maker-scaffold4392-snap-gene-1.20, maker-scaffold9786-snap-gene-0.47, snap_masked-scaffold2281-abinit-gene-0.22, maker-scaffold5369-snap-gene-1.28, maker-scaffold3572-snap-gene-0.48, maker-scaffold2580-snap-gene-0.31, maker-scaffold1346-snap-gene-3.54, snap_masked-scaffold6529-abinit-gene-0.11, maker-scaffold2928-augustus-gene-0.20, snap_masked-scaffold2116-abinit-gene-1.17, maker-scaffold11297-augustus-gene-0.22, maker-scaffold9918-augustus-gene-0.26, maker-scaffold3358-snap-gene-0.37, maker-scaffold9784-augustus-gene-0.9, maker-scaffold4435-augustus-gene-0.39, maker-scaffold10508-augustus-gene-0.21, augustus_masked-scaffold3412-abinit-gene-2.2, maker-scaffold591-snap-gene-1.35, maker-scaffold3073-snap-gene-0.52, maker-scaffold805-snap-gene-0.54,
maker-scaffold1429-snap-gene-2.51, maker-scaffold1315-snap-gene-0.33, maker-scaffold3223-augustus-gene-1.58, maker-scaffold8012-snap-gene-1.45, augustus_masked-scaffold7906-abinit-gene-0.2, maker-scaffold6791-snap-gene-0.14, maker-scaffold3140-snap-gene-0.37, maker-scaffold75-augustus-gene-1.32, snap_masked-scaffold2909-abinit-gene-0.11, snap_masked-scaffold21-abinit-gene-0.27, maker-scaffold6429-snap-gene-0.32, snap_masked-scaffold10048-abinit-gene-0.19, maker-scaffold2449-snap-gene-0.42, maker-scaffold1884-augustus-gene-0.20, snap_masked-scaffold4946-abinit-gene-1.15, snap_masked-scaffold1336-abinit-gene-0.27, snap_masked-scaffold3397-abinit-gene-0.21, augustus_masked-scaffold6018-abinit-gene-0.10, maker-scaffold1883-snap-gene-0.28, maker-scaffold8756-augustus-gene-0.12, maker-scaffold4992-snap-gene-0.42, maker-scaffold2616-snap-gene-1.37, maker-scaffold5075-snap-gene-0.36, maker-scaffold5926-snap-gene-0.50, maker-scaffold664-snap-gene-2.31,
maker-scaffold48-augustus-gene-1.39, maker-scaffold3203-augustus-gene-0.29, maker-scaffold8934-snap-gene-1.38, maker-scaffold3078-snap-gene-1.26, maker-scaffold7613-snap-gene-0.44, maker-scaffold1261-snap-gene-0.34, augustus_masked-scaffold1503-abinit-gene-0.0, maker-scaffold7170-augustus-gene-0.30, augustus_masked-scaffold1280-abinit-gene-0.4, maker-scaffold2599-snap-gene-0.18, maker-scaffold4455-snap-gene-0.28, maker-scaffold5634-augustus-gene-1.25, augustus_masked-scaffold13860-abinit-gene-0.1, maker-scaffold312-snap-gene-0.3, maker-scaffold101-snap-gene-0.29, maker-scaffold1056-snap-gene-0.44, maker-scaffold5089-augustus-gene-0.34, maker-scaffold171-snap-gene-0.27, maker-scaffold3411-snap-gene-1.40, maker-scaffold2910-snap-gene-1.56, maker-scaffold2301-augustus-gene-1.51, maker-scaffold3116-augustus-gene-2.32, maker-scaffold4420-augustus-gene-1.24, maker-scaffold1628-snap-gene-1.68, maker-scaffold6162-augustus-gene-0.27,
augustus_masked-scaffold323-abinit-gene-0.3, maker-scaffold8213-augustus-gene-0.39, maker-scaffold11-snap-gene-0.17, maker-scaffold5315-snap-gene-2.17, maker-scaffold1946-augustus-gene-1.52, maker-scaffold7042-snap-gene-0.24, maker-scaffold5655-snap-gene-1.16, maker-scaffold6986-snap-gene-0.58, maker-scaffold832-snap-gene-1.24, maker-scaffold346-augustus-gene-0.25, maker-scaffold3280-snap-gene-1.43, maker-scaffold1304-snap-gene-1.53, maker-scaffold561-snap-gene-1.54, maker-scaffold1769-augustus-gene-0.23, maker-scaffold6108-snap-gene-0.18, snap_masked-scaffold1918-abinit-gene-0.9, maker-scaffold10720-augustus-gene-0.26, maker-scaffold3506-augustus-gene-0.33, snap_masked-scaffold1104-abinit-gene-1.18, maker-scaffold2914-snap-gene-2.32, augustus_masked-scaffold1345-abinit-gene-0.11, maker-scaffold8679-augustus-gene-0.29, maker-scaffold18579-augustus-gene-0.2, maker-scaffold1761-snap-gene-0.27, maker-scaffold1856-augustus-gene-0.16,
maker-scaffold4056-snap-gene-1.42, maker-scaffold6969-augustus-gene-0.36, maker-scaffold3813-snap-gene-0.40, maker-scaffold17547-snap-gene-0.26, maker-scaffold1098-augustus-gene-0.26, maker-scaffold3590-augustus-gene-0.32, maker-scaffold890-snap-gene-1.28, maker-scaffold2938-augustus-gene-1.58, maker-scaffold3572-snap-gene-0.45, maker-scaffold865-snap-gene-0.39, maker-scaffold9015-snap-gene-0.43, maker-scaffold5855-snap-gene-0.29, maker-scaffold320-augustus-gene-0.28, maker-scaffold9831-snap-gene-0.26, maker-scaffold5041-snap-gene-1.47, maker-scaffold7667-snap-gene-0.13, maker-scaffold1229-augustus-gene-0.29, maker-scaffold7924-snap-gene-0.43, augustus_masked-scaffold7420-abinit-gene-0.0, maker-scaffold185-augustus-gene-0.7, maker-scaffold3724-snap-gene-0.63, maker-scaffold8591-snap-gene-0.5, maker-scaffold3577-augustus-gene-0.18, maker-scaffold6823-augustus-gene-0.35, maker-scaffold5314-snap-gene-0.19,
maker-scaffold3326-augustus-gene-0.39, maker-scaffold3392-augustus-gene-0.61, maker-scaffold3407-snap-gene-0.8, maker-scaffold699-augustus-gene-1.35, maker-scaffold360-augustus-gene-1.42, maker-scaffold940-augustus-gene-2.24, maker-scaffold9504-augustus-gene-0.36, maker-scaffold3591-snap-gene-1.45, maker-scaffold4117-snap-gene-1.41, maker-scaffold2-snap-gene-2.38, maker-scaffold235-snap-gene-0.42, maker-scaffold1109-snap-gene-0.40, maker-scaffold4369-snap-gene-1.25, maker-scaffold15813-augustus-gene-0.14, maker-scaffold8939-augustus-gene-0.18, maker-scaffold2079-snap-gene-1.35, maker-scaffold572-augustus-gene-2.26, maker-scaffold5926-augustus-gene-0.33, maker-scaffold11011-augustus-gene-0.40, maker-scaffold4776-snap-gene-0.13, maker-scaffold5152-snap-gene-0.34, maker-scaffold3216-snap-gene-0.40, maker-scaffold5712-snap-gene-1.41, maker-scaffold676-augustus-gene-0.41, maker-scaffold5383-snap-gene-1.11,
maker-scaffold2133-snap-gene-0.30, maker-scaffold9749-snap-gene-0.12, maker-scaffold1405-augustus-gene-0.24, maker-scaffold10611-augustus-gene-0.35, snap_masked-scaffold955-abinit-gene-2.36, maker-scaffold955-snap-gene-2.56, maker-scaffold405-augustus-gene-1.20, maker-scaffold1702-snap-gene-0.40, maker-scaffold638-snap-gene-2.28, maker-scaffold10065-snap-gene-0.17, maker-scaffold1438-snap-gene-2.35, maker-scaffold6042-snap-gene-1.56, maker-scaffold4842-snap-gene-0.40, maker-scaffold1360-snap-gene-0.25, maker-scaffold14912-snap-gene-0.8, augustus_masked-scaffold2638-abinit-gene-0.3, maker-scaffold3435-snap-gene-0.42, snap_masked-scaffold10598-abinit-gene-0.18, augustus_masked-scaffold683-abinit-gene-0.11, maker-scaffold125-augustus-gene-0.5, maker-scaffold1027-augustus-gene-1.35, maker-scaffold4159-augustus-gene-1.21, maker-scaffold2155-snap-gene-1.53, maker-scaffold5557-snap-gene-0.35, maker-scaffold3590-augustus-gene-1.30,
maker-scaffold884-augustus-gene-0.39, maker-scaffold7159-snap-gene-0.24, snap_masked-scaffold3114-abinit-gene-0.24, maker-scaffold6421-snap-gene-0.48, snap_masked-scaffold1579-abinit-gene-0.30, maker-scaffold2533-augustus-gene-1.31, snap_masked-scaffold47-abinit-gene-0.9, maker-scaffold1064-augustus-gene-3.14, snap_masked-scaffold2914-abinit-gene-0.13, maker-scaffold2278-snap-gene-0.31, maker-scaffold6042-snap-gene-1.59, augustus_masked-scaffold1304-abinit-gene-1.6, snap_masked-scaffold6039-abinit-gene-0.28, maker-scaffold1732-snap-gene-1.28, augustus_masked-scaffold4103-abinit-gene-2.3, maker-scaffold2975-snap-gene-1.39, maker-scaffold4959-snap-gene-1.44, maker-scaffold5820-snap-gene-0.34, maker-scaffold1770-augustus-gene-0.23, maker-scaffold1568-snap-gene-0.33, maker-scaffold1479-snap-gene-0.42, maker-scaffold2301-snap-gene-1.65, maker-scaffold4659-augustus-gene-0.29, maker-scaffold10119-snap-gene-0.6, snap_masked-scaffold7917-abinit-gene-0.7,
snap_masked-scaffold2462-abinit-gene-1.31, maker-scaffold883-augustus-gene-2.35, maker-scaffold2754-snap-gene-1.20, augustus_masked-scaffold10605-abinit-gene-0.7, maker-scaffold3712-snap-gene-2.41, maker-scaffold7549-snap-gene-0.30, maker-scaffold814-snap-gene-1.23, maker-scaffold768-snap-gene-1.27, augustus_masked-scaffold17078-abinit-gene-0.2, maker-scaffold2981-snap-gene-1.37, snap_masked-scaffold4365-abinit-gene-0.3, maker-scaffold6283-augustus-gene-0.24, maker-scaffold3701-augustus-gene-0.39, augustus_masked-scaffold362-abinit-gene-0.5, maker-scaffold2264-augustus-gene-0.46, maker-scaffold5369-snap-gene-0.39, maker-scaffold613-augustus-gene-1.24, maker-scaffold937-snap-gene-0.56, maker-scaffold3150-snap-gene-0.31, maker-scaffold3116-snap-gene-2.50, maker-scaffold7619-snap-gene-0.47, maker-scaffold616-snap-gene-0.43, maker-scaffold226-augustus-gene-1.34, maker-scaffold14330-augustus-gene-0.9, maker-scaffold2406-augustus-gene-0.17,
maker-scaffold155-snap-gene-0.41, maker-scaffold1281-snap-gene-1.60, maker-scaffold2551-snap-gene-0.39, maker-scaffold2156-snap-gene-1.46, maker-scaffold3209-snap-gene-0.33, maker-scaffold5878-augustus-gene-0.28, maker-scaffold1279-snap-gene-1.50, maker-scaffold2464-snap-gene-0.39, augustus_masked-scaffold2536-abinit-gene-0.5, snap_masked-scaffold8262-abinit-gene-0.25, maker-scaffold1867-augustus-gene-0.36, maker-scaffold17393-snap-gene-0.6, maker-scaffold3851-snap-gene-1.64, maker-scaffold3496-snap-gene-1.26, snap_masked-scaffold13247-abinit-gene-0.3, augustus_masked-scaffold5675-abinit-gene-1.3, maker-scaffold5214-snap-gene-0.41, maker-scaffold5804-augustus-gene-0.49, maker-scaffold3109-augustus-gene-0.18, maker-scaffold2906-augustus-gene-1.31, maker-scaffold1515-augustus-gene-0.30, maker-scaffold3475-augustus-gene-0.26, maker-scaffold8505-augustus-gene-0.23, maker-scaffold8849-augustus-gene-0.25, maker-scaffold4107-augustus-gene-0.25,
maker-scaffold4570-augustus-gene-0.31, snap_masked-scaffold3078-abinit-gene-3.23, maker-scaffold5780-snap-gene-1.77, maker-scaffold7649-augustus-gene-0.37, maker-scaffold9539-snap-gene-0.46, snap_masked-scaffold2301-abinit-gene-2.21, maker-scaffold1314-augustus-gene-4.45, maker-scaffold2975-augustus-gene-1.35, maker-scaffold425-augustus-gene-0.34, maker-scaffold4431-snap-gene-2.31, maker-scaffold2981-snap-gene-0.48, maker-scaffold1334-snap-gene-0.58, maker-scaffold2429-augustus-gene-1.19, snap_masked-scaffold1275-abinit-gene-0.10, maker-scaffold135-snap-gene-1.50, maker-scaffold2153-augustus-gene-1.51, maker-scaffold14766-augustus-gene-0.2, maker-scaffold5214-augustus-gene-0.29, maker-scaffold2244-snap-gene-2.43, maker-scaffold1283-augustus-gene-0.26, augustus_masked-scaffold9972-abinit-gene-0.8, maker-scaffold3267-augustus-gene-1.27, maker-scaffold4537-snap-gene-0.31, maker-scaffold1054-augustus-gene-1.14, maker-scaffold556-snap-gene-0.41,
augustus_masked-scaffold2026-abinit-gene-0.1, maker-scaffold3761-augustus-gene-0.40, maker-scaffold525-augustus-gene-1.29, maker-scaffold6183-augustus-gene-0.16, maker-scaffold469-augustus-gene-0.22, snap_masked-scaffold5714-abinit-gene-1.21, maker-scaffold1856-augustus-gene-0.14, maker-scaffold2409-augustus-gene-0.24, maker-scaffold6599-augustus-gene-0.14, maker-scaffold3207-augustus-gene-0.23, maker-scaffold1441-augustus-gene-0.32, maker-scaffold3896-snap-gene-0.36, maker-scaffold629-snap-gene-3.27, maker-scaffold2923-augustus-gene-2.24, maker-scaffold3541-augustus-gene-1.47, maker-scaffold925-snap-gene-4.9, maker-scaffold304-augustus-gene-1.36, maker-scaffold738-augustus-gene-1.34, maker-scaffold1386-snap-gene-0.21, maker-scaffold11-snap-gene-0.19, maker-scaffold1810-augustus-gene-0.16, snap_masked-scaffold8249-abinit-gene-0.9, maker-scaffold1783-snap-gene-0.23, maker-scaffold2913-augustus-gene-2.31, maker-scaffold1062-augustus-gene-1.31,
maker-scaffold3548-snap-gene-0.53, maker-scaffold3942-augustus-gene-1.38, maker-scaffold226-snap-gene-1.43, maker-scaffold17127-snap-gene-0.18, maker-scaffold9846-snap-gene-0.29, snap_masked-scaffold707-abinit-gene-0.20, maker-scaffold5926-augustus-gene-0.36, maker-scaffold6986-augustus-gene-0.45, maker-scaffold3660-augustus-gene-0.17, maker-scaffold5040-snap-gene-0.36, maker-scaffold12444-snap-gene-0.6, maker-scaffold2360-snap-gene-0.55, maker-scaffold446-snap-gene-0.42, maker-scaffold11092-snap-gene-0.8, maker-scaffold6081-snap-gene-0.25, maker-scaffold2837-augustus-gene-0.17, maker-scaffold1758-snap-gene-2.32, maker-scaffold2675-snap-gene-0.35, maker-scaffold2165-augustus-gene-2.24, maker-scaffold7094-snap-gene-0.11, snap_masked-scaffold5985-abinit-gene-0.11, maker-scaffold4709-snap-gene-1.25, maker-scaffold356-snap-gene-1.43, maker-scaffold1300-snap-gene-0.40, maker-scaffold25-augustus-gene-0.26,
maker-scaffold643-augustus-gene-2.36, maker-scaffold9784-augustus-gene-0.10, maker-scaffold2155-augustus-gene-2.26, maker-scaffold3280-augustus-gene-2.21, maker-scaffold1985-augustus-gene-0.29, maker-scaffold10178-augustus-gene-0.20, maker-scaffold6382-augustus-gene-0.20, maker-scaffold4003-snap-gene-0.32, snap_masked-scaffold496-abinit-gene-0.17, maker-scaffold10002-snap-gene-0.48, maker-scaffold825-snap-gene-0.26, maker-scaffold587-augustus-gene-2.29, maker-scaffold585-augustus-gene-0.35, maker-scaffold1993-augustus-gene-0.31, augustus_masked-scaffold2984-abinit-gene-0.4, maker-scaffold1973-snap-gene-1.43, maker-scaffold5573-augustus-gene-0.6, snap_masked-scaffold3949-abinit-gene-0.7, snap_masked-scaffold7058-abinit-gene-0.10, maker-scaffold3494-snap-gene-0.24, maker-scaffold1142-augustus-gene-1.38, maker-scaffold3902-snap-gene-0.23, maker-scaffold4580-snap-gene-0.40, maker-scaffold105-augustus-gene-1.45, maker-scaffold12359-augustus-gene-0.8,
maker-scaffold6153-augustus-gene-0.33, maker-scaffold12170-augustus-gene-0.14, maker-scaffold3316-snap-gene-0.40, snap_masked-scaffold4327-abinit-gene-0.19, maker-scaffold3353-augustus-gene-0.21, maker-scaffold1028-snap-gene-2.40, maker-scaffold5876-snap-gene-0.36, maker-scaffold6158-augustus-gene-0.42, snap_masked-scaffold2745-abinit-gene-1.5, maker-scaffold1346-augustus-gene-2.42, maker-scaffold5289-augustus-gene-1.27, maker-scaffold409-snap-gene-1.59, snap_masked-scaffold5193-abinit-gene-0.31, augustus_masked-scaffold3739-abinit-gene-1.0, maker-scaffold1687-augustus-gene-1.16, maker-scaffold747-augustus-gene-1.32, maker-scaffold4293-augustus-gene-0.27, maker-scaffold7921-snap-gene-0.31, maker-scaffold263-augustus-gene-1.33, augustus_masked-scaffold9387-abinit-gene-0.0, maker-scaffold3213-snap-gene-0.26, maker-scaffold2397-augustus-gene-0.27, augustus_masked-scaffold2138-abinit-gene-2.4, maker-scaffold4404-augustus-gene-0.25, snap_masked-scaffold2300-abinit-gene-0.17,
maker-scaffold3338-augustus-gene-0.22, maker-scaffold3116-augustus-gene-1.49, snap_masked-scaffold1430-abinit-gene-0.24, maker-scaffold16733-augustus-gene-0.17, maker-scaffold5272-augustus-gene-0.20, maker-scaffold4671-augustus-gene-0.35, maker-scaffold2291-snap-gene-0.36, maker-scaffold4955-snap-gene-0.15, maker-scaffold2490-snap-gene-0.37, maker-scaffold5654-augustus-gene-0.38, snap_masked-scaffold2382-abinit-gene-0.6, maker-scaffold366-snap-gene-0.39, maker-scaffold602-augustus-gene-0.38, maker-scaffold10224-snap-gene-0.19, maker-scaffold520-augustus-gene-2.44, maker-scaffold2924-snap-gene-0.34, maker-scaffold11261-snap-gene-0.19, maker-scaffold1455-snap-gene-0.28, maker-scaffold2397-augustus-gene-1.30, maker-scaffold1346-snap-gene-4.18, maker-scaffold5555-snap-gene-0.11, maker-scaffold1664-augustus-gene-0.46, maker-scaffold103-snap-gene-0.53, maker-scaffold9647-snap-gene-0.25, snap_masked-scaffold3784-abinit-gene-0.18,
augustus_masked-scaffold51-abinit-gene-1.16, maker-scaffold5731-augustus-gene-0.38, maker-scaffold4472-snap-gene-0.37, maker-scaffold3494-augustus-gene-0.21, maker-scaffold53-augustus-gene-1.15, augustus_masked-scaffold1022-abinit-gene-0.1, maker-scaffold2444-snap-gene-1.51, snap_masked-scaffold1585-abinit-gene-1.25, maker-scaffold1820-snap-gene-0.49, maker-scaffold190-snap-gene-2.38, maker-scaffold2547-snap-gene-1.4, snap_masked-scaffold1051-abinit-gene-0.37, augustus_masked-scaffold4895-abinit-gene-0.12, maker-scaffold1405-augustus-gene-1.50, maker-scaffold3685-augustus-gene-0.32, augustus_masked-scaffold4134-abinit-gene-1.1, maker-scaffold113-augustus-gene-0.29, snap_masked-scaffold1265-abinit-gene-0.30, maker-scaffold2958-snap-gene-2.41, maker-scaffold2910-augustus-gene-2.38, snap_masked-scaffold588-abinit-gene-0.12, maker-scaffold1906-augustus-gene-3.29, maker-scaffold2986-snap-gene-0.35, maker-scaffold2975-augustus-gene-1.36, snap_masked-scaffold2558-abinit-gene-0.9,
maker-scaffold462-augustus-gene-2.38, maker-scaffold4497-augustus-gene-0.10

Regulon: maker-scaffold1109-augustus-gene-0.28 targets
